RNA biosynthesis > RNA polymerase III-dependent transcription > TFIIIc transcription factor complex
Cardamine hirsuta, MapMan bin assignment (PLAZA 5.0)

Identifier: 15.4.4
Parent bin: RNA biosynthesis > RNA polymerase III-dependent transcription
Child terms with annotated genes: RNA biosynthesis > RNA polymerase III-dependent transcription > TFIIIc transcription factor complex > component TFC1/Tau95 (2); RNA biosynthesis > RNA polymerase III-dependent transcription > TFIIIc transcription factor complex > component TFC2/YY1 (1); RNA biosynthesis > RNA polymerase III-dependent transcription > TFIIIc transcription factor complex > promotor-binding component TFC3 (2); RNA biosynthesis > RNA polymerase III-dependent transcription > TFIIIc transcription factor complex > component TFC4/Tau131 (1); RNA biosynthesis > RNA polymerase III-dependent transcription > TFIIIc transcription factor complex > component TFC7/Tau55 (1)

RNA biosynthesis > RNA polymerase III-dependent transcription > TFIIIc transcription factor complex > component TFC1/Tau95 (2):
CARHR188960, CARHR158380

RNA biosynthesis > RNA polymerase III-dependent transcription > TFIIIc transcription factor complex > component TFC2/YY1 (1):
- CARHR260070

RNA biosynthesis > RNA polymerase III-dependent transcription > TFIIIc transcription factor complex > promotor-binding component TFC3 (2):
CARHR018040 CARHR117350

RNA biosynthesis > RNA polymerase III-dependent transcription > TFIIIc transcription factor complex > component TFC4/Tau131 (1):
CARHR018280

RNA biosynthesis > RNA polymerase III-dependent transcription > TFIIIc transcription factor complex > component TFC7/Tau55 (1):
- CARHR090470
